Organism: Mus musculus (translated from human by orthology)
Evidence: text mining, prediction, high-throughput screens or automatic expansion of pathway diagrams; not curated as such by hand

Text-mined or predicted regulation:
- Gsk3b (Glycogen synthase kinase-3 beta) acts on [this gene product] [NetworKIN; PMID 17570479]
- Mapk9 (Mitogen-activated protein kinase 9) acts on [this gene product] [NetworKIN; PMID 17570479]
- Prkcb (Protein kinase C beta type) acts on [this gene product] [NetworKIN; PMID 17570479]
- Transcription factors without a cited paper, each regulates transcription of [this gene product]: Bach2 [HOCOMOCO, ReMap, DoRothEA confidence C]; Batf, Bcl11a, Chd2, Ebf1, Ep300, Irf4, Mef2a, Nfkb1, Smc3, Sp1, Tcf12 [ENCODE-distal]; Bcl6, Bhlhe22, Hoxb7, Hsf1, Klf1, Mnt, Myb, Myc, Nr2f1, Rbpj, Satb1, Snai2, Srebf2, Stat5a, Thap1, Zc3h8 [ReMap, DoRothEA confidence D]; Cebpa [HOCOMOCO, PAZAR, DoRothEA confidence C]; Ctcf [ARACNe-GTEx, PAZAR, DoRothEA confidence D]; E2f1, E2f4, Egr1, Ets1, Foxa1, Gata2, Gata3, Mitf, Stat1, Tfap2c [PAZAR, DoRothEA confidence D]; Esr1 [ENCODE-proximal, PAZAR, ReMap, DoRothEA confidence B]; Mef2c, Pax5 [ENCODE-distal, ReMap, DoRothEA confidence D]; Spi1 [ENCODE-distal, PAZAR, DoRothEA confidence D]; Tal1 [PAZAR, ReMap, DoRothEA confidence B]; Tcf3 [ARACNe-GTEx, ReMap, DoRothEA confidence C]
- Phosphorylation at Ser229 by Gsk3b [KEA; PMID 17570479]
- Phosphorylation at Ser241 by Prkcb [KEA; PMID 17570479]
- Phosphorylation at Ser255 by Mapk9 [KEA; PMID 17570479]

Target: Eps15l1
Identifier: Q60902
Protein name: Epidermal growth factor receptor substrate 15-like 1